Organism: Cocos nucifera. Proteins placed by automatic annotation (unreviewed entries).

Sub-pathway: 2-dehydro-3-deoxy-D-gluconate from pectin
Step 1 of 5: pectinesterase (EC 3.1.1.11). Genes: COCNU_01G003230 (A0A8K0HUH4), COCNU_01G020970 (A0A8K0HXK6), COCNU_02G004020 (A0A8K0HYU8), COCNU_03G005320 (A0A8K0I284), COCNU_03G005330 (A0A8K0I2N1), COCNU_03G011480 (A0A8K0I3R4), COCNU_04G010310 (A0A8K0I678), COCNU_05G007920 (A0A8K0I8X0), COCNU_05G007930 (A0A8K0I9N4), COCNU_08G003390 (A0A8K0IH24), COCNU_08G003380 (A0A8K0IHN6), COCNU_12G002770 (A0A8K0ISQ5), COCNU_13G002480 (A0A8K0IT74), COCNU_15G002400 (A0A8K0IWV9), COCNU_15G003540 (A0A8K0IX23), COCNU_16G003750 (A0A8K0IY61), COCNU_01G000730 (A0A8K0MU04), COCNU_03G002870 (A0A8K0MY37), COCNU_03G005270 (A0A8K0MYC4), COCNU_03G005240 (A0A8K0MYF7), COCNU_03G005250 (A0A8K0MYY0), COCNU_04G010280 (A0A8K0N0H8), COCNU_04G010390 (A0A8K0N0I8), COCNU_07G006120 (A0A8K0N496), COCNU_08G003170 (A0A8K0N5W5), COCNU_08G003210 (A0A8K0N601), COCNU_10G004320 (A0A8K0N850), COCNU_13G001810 (A0A8K0NAJ5), COCNU_13G001800 (A0A8K0NBS6), COCNU_14G007300 (A0A8K0NCI6)
  [(1->4)-alpha-D-galacturonosyl methyl ester](n) + n H2O = [(1->4)-alpha-D-galacturonosyl](n) + n methanol + n H(+) [RHEA:22380]

Not placed at a step:
Member: laccase (EC 1.10.3.2). Genes: COCNU_06G007100 (A0A8K0N2S3)
  4 hydroquinone + O2 = 4 benzosemiquinone + 2 H2O [RHEA:11276]
Other members. Genes: COCNU_01G003400 (A0A8K0HT63), COCNU_02G014340 (A0A8K0I070), COCNU_03G005530 (A0A8K0I2U8), COCNU_03G015700 (A0A8K0I4Y0), COCNU_04G010300 (A0A8K0I6U4), COCNU_07G004370 (A0A8K0IEB2), COCNU_07G004360 (A0A8K0IEY5), COCNU_07G009620 (A0A8K0IF89), COCNU_09G008840 (A0A8K0IL51), COCNU_10G007290 (A0A8K0IM84), COCNU_01G000740 (A0A8K0MU73), COCNU_04G002480 (A0A8K0MZU1), COCNU_07G009550 (A0A8K0N4Z8), COCNU_08G003200 (A0A8K0N633), COCNU_08G011280 (A0A8K0N784), COCNU_16G001100 (A0A8K0NDS4)

Pathway: pectin degradation (glycan metabolism) in Cocos nucifera.
